EMBL GEMs Niastella yeongjuensis DSM 17621: Aromatic Compound degradation
Organism: Niastella yeongjuensis DSM 17621
10 reactions and 4 genes.
The model file names no subsystems; reactions are grouped by the subsystem or pathway that their identifiers have in BiGG, VMH, KEGG or MetaCyc, so a group may be only a fragment of its pathway.

- Flavin adenine dinucleotide reduced + E-Phenylitaconyl-CoA -> Flavin adenine dinucleotide oxidized + Benzylsuccinyl-CoA in the cytosol. Benzylsuccinyl-CoA dehydrogenase, no gene assigned.
- Succinyl-CoA + Benzylsuccinate <-> Succinate + Benzylsuccinyl-CoA in the cytosol. Benzylsuccinate CoA-transferase (EC 2.8.3.15), no gene assigned.
- 4 H+ + Succinyl-CoA + Benzoate <-> Succinate + Benzoyl-CoA in the cytosol. Succinyl:benzoate CoA transferase, encoded by WP_081203625.1.
- Coenzyme A + 4 H+ + O-Succinylbenzoyl-CoA <-> Succinyl-CoA + Benzoyl-CoA in the cytosol. Benzoylsuccinyl-CoA thiolase, no gene assigned.
- 4-Hydroxybenzoate + Succinyl-CoA <-> Succinate + 4 hydroxybenoyl CoA in the cytosol. Succinyl:4-hydroxybenzoate CoA transferase, encoded by WP_081203625.1.
- 6 H+ + 4 hydroxybenoyl CoA + Ferredoxin (reduced form 4:2) -> H2O + Benzoyl-CoA + Ferredoxin (oxidized form 4:2) in the cytosol. 4-hydroxybenzoylCoA reducatse, encoded by WP_081203004.1 and WP_081203005.1 and WP_081203006.1.
- Fumarate + Toluene <-> Benzylsuccinate in the cytosol. Benzylsuccinate synthase (EC 4.1.99.11), no gene assigned.
- Menaquinone 8 [cytosol] + 4-Hydroxy-benzyl alcohol [periplasm] -> Menaquinol 8 [cytosol] + 4-Hydroxybenzaldehyde [periplasm]. P-cresol methylhydroxylase / 4-hydroxybenzyl alcohol dehydrogenase(membrane bound, enzyme), no gene assigned.
- H2O + E-Phenylitaconyl-CoA <-> (Hydroxymethylphenyl)succinyl-CoA in the cytosol. Phenylitaconyl-CoA hydratase (EC 4.2.1.-), no gene assigned.
- Nicotinamide adenine dinucleotide + (Hydroxymethylphenyl)succinyl-CoA <-> H+ + Nicotinamide adenine dinucleotide - reduced + O-Succinylbenzoyl-CoA in the cytosol. 2-[hydroxy(phenyl)methyl]-succinyl-CoA dehydrogenase, no gene assigned.